A KEGG organism pathway
Organism: Apteryx rowi (Okarito brown kiwi) (Eukaryotes > Animals > Birds > Palaeognathae)
Genes are placed on KEGG's reference pathway by orthology. The organism may not use every step.

[Interactions and regulation (reference wiring, genes placed by orthology)]
SPDYC/SPDYA activates CDK1 and CDK2.
Progesterone activates PGR.
PGR activates PIK3CA group (PIK3CA, PIK3CD, PIK3CB, PIK3R1, PIK3R2, 112976037 [PIK3R1_2_3]) and MAPK8 group (MAPK8, MAPK9, MAPK10, MAPK13, MAPK14, MAPK11, MAPK12).
GNAI1/GNAI3/112975187 [GNAI] inhibits ADCY1 group (ADCY1, ADCY2, ADCY3, ADCY5, ADCY6, ADCY7, ADCY8, ADCY9).
ADCY1 group is linked to PRKACB/112966442 [PKA] via 3',5'-Cyclic AMP.
AURKA activates CPEB3 group (CPEB3, CPEB4, CPEB2, CPEB1) by phosphorylation.
HSP90AA1/HSP90AB1 activates MOS.
MOS activates MAP2K1 by phosphorylation.
MAP2K1 activates MAPK1 by phosphorylation.
MAPK1 activates RPS6KA1 group (RPS6KA1, RPS6KA3, RPS6KA2, 112966232 [RPS6KA]) by phosphorylation.
RPS6KA1 group activates BUB1 by phosphorylation.
RPS6KA1 group inhibits PKMYT1 by phosphorylation.
PKMYT1 inhibits CDK1 by phosphorylation.
BUB1 acts indirectly on MAD1L1/MAD2L1/MAD2L2.
MAD1L1/MAD2L1/MAD2L2 inhibits FZR1.
FZR1 acts indirectly on ANAPC1 group (ANAPC1, ANAPC2, CDC27, ANAPC4, ANAPC5, CDC16, ANAPC7, CDC23, ANAPC10, ANAPC11, CDC26, ANAPC13, ANAPC15, ANAPC16).
PLK1 activates CDC25B/CDC25C/CDC25A by phosphorylation.
CDC25B/CDC25C/CDC25A activates CDK1 by dephosphorylation.
INS activates IGF1R.
IGF1R acts indirectly on PIK3CA group and KRAS/112964650 [KRAS].
PIK3CA group is linked to AKT1/AKT2/AKT3 via Phosphatidylinositol-3,4,5-trisphosphate/1-Phosphatidyl-1D-myo-inositol 3,4-bisphosphate.
AKT1/AKT2/AKT3 activates PDE3B by phosphorylation.
KRAS/112964650 [KRAS] activates BRAF/RAF1.
IGF1 activates IGF1R.
CCNB1 binds CDK1.

[Genes]
PGR (112969938): progesterone receptor [K08556]
PIK3R1 (112969925): phosphatidylinositol 3-kinase regulatory subunit alpha isoform X1 [K02649]
112976037: phosphatidylinositol 3-kinase regulatory subunit gamma isoform X1 [K02649]
PIK3R2 (112966717): phosphatidylinositol 3-kinase regulatory subunit beta [K02649]
PIK3CA (112963723): phosphatidylinositol 4,5-bisphosphate 3-kinase catalytic subunit alpha isoform isoform X1 [K00922; EC 2.7.1.153]
PIK3CD (112970036): phosphatidylinositol 4,5-bisphosphate 3-kinase catalytic subunit delta isoform isoform X1 [K00922; EC 2.7.1.153]
PIK3CB (112972913): phosphatidylinositol 4,5-bisphosphate 3-kinase catalytic subunit beta isoform [K00922; EC 2.7.1.153]
MAPK8 (112963855): mitogen-activated protein kinase 8 [K04440; EC 2.7.11.24]
MAPK9 (112964950): mitogen-activated protein kinase 9 isoform X1 [K04440; EC 2.7.11.24]
MAPK10 (112967355): mitogen-activated protein kinase 10 isoform X1 [K04440; EC 2.7.11.24]
MAPK13 (112961437): mitogen-activated protein kinase 13 isoform X1 [K04441; EC 2.7.11.24]
MAPK14 (112961439): mitogen-activated protein kinase 14 isoform X1 [K04441; EC 2.7.11.24]
MAPK11 (112973525): mitogen-activated protein kinase 11 isoform X1 [K04441; EC 2.7.11.24]
MAPK12 (112973531): mitogen-activated protein kinase 12 [K04441; EC 2.7.11.24]
112975187: guanine nucleotide-binding protein G(i) subunit alpha-2 [K04630]
GNAI1 (112967584): guanine nucleotide-binding protein G(i) subunit alpha-1 [K04630]
GNAI3 (112974912): guanine nucleotide-binding protein G(k) subunit alpha [K04630]
ADCY1 (112965172): adenylate cyclase type 1 [K08041; EC 4.6.1.1]
ADCY2 (112974051): adenylate cyclase type 2 [K08042; EC 4.6.1.1]
ADCY3 (112966650): adenylate cyclase type 3 [K08043; EC 4.6.1.1]
ADCY5 (112973826): adenylate cyclase type 5 [K08045; EC 4.6.1.1]
ADCY6 (112975226): adenylate cyclase type 6 [K08046; EC 4.6.1.1]
ADCY7 (112967538): adenylate cyclase type 7 isoform X1 [K08047; EC 4.6.1.1]
ADCY8 (112971840): LOW QUALITY PROTEIN: adenylate cyclase type 8 [K08048; EC 4.6.1.1]
ADCY9 (112965855): adenylate cyclase type 9 isoform X1 [K08049; EC 4.6.1.1]
112966442: cAMP-dependent protein kinase catalytic subunit alpha-like [K04345; EC 2.7.11.11]
PRKACB (112961880): cAMP-dependent protein kinase catalytic subunit beta [K04345; EC 2.7.11.11]
AURKA (112975216): aurora kinase A isoform X1 [K11481; EC 2.7.11.1]
CPEB3 (112964172): cytoplasmic polyadenylation element-binding protein 3 isoform X1 [K02602]
CPEB4 (112964682): cytoplasmic polyadenylation element-binding protein 4 [K02602]
CPEB2 (112977836): cytoplasmic polyadenylation element-binding protein 2 isoform X1 [K02602]
CPEB1 (112967260): cytoplasmic polyadenylation element-binding protein 1 [K02602]
SPDYC (112960987): speedy protein C isoform X1 [K08694]
SPDYA (112974924): speedy protein A [K08694]
CDK2 (112961074): cyclin-dependent kinase 2 [K02206; EC 2.7.11.22]
CDK1 (112968091): cyclin-dependent kinase 1 [K02087; EC 2.7.11.22, 2.7.11.23]
CCNA1 (112971047): cyclin-A1 [K06627]
CCNA2 (112973509): cyclin-A2 [K06627]
MOS (112973083): proto-oncogene serine/threonine-protein kinase mos [K04367; EC 2.7.11.1]
HSP90AA1 (112972749): heat shock protein HSP 90-alpha [K04079]
HSP90AB1 (112973400): heat shock protein HSP 90-beta [K04079]
MAP2K1 (112970007): dual specificity mitogen-activated protein kinase kinase 1 isoform X1 [K04368; EC 2.7.12.2]
MAPK1 (112978378): mitogen-activated protein kinase 1 isoform X1 [K04371; EC 2.7.11.24]
RPS6KA1 (112964411): ribosomal protein S6 kinase alpha-1 isoform X1 [K04373; EC 2.7.11.1]
RPS6KA3 (112964575): ribosomal protein S6 kinase alpha-3 isoform X1 [K04373; EC 2.7.11.1]
112966232: ribosomal protein S6 kinase alpha-6 isoform X1 [K04373; EC 2.7.11.1]
RPS6KA2 (112968122): LOW QUALITY PROTEIN: ribosomal protein S6 kinase alpha-2 [K04373; EC 2.7.11.1]
PKMYT1 (112969568): membrane-associated tyrosine- and threonine-specific cdc2-inhibitory kinase [K06633; EC 2.7.11.1]
CCNB1 (112969927): G2/mitotic-specific cyclin-B1 [K05868]
CCNB2 (112974731): G2/mitotic-specific cyclin-B2 isoform X1 [K21770]
CCNB3 (112978194): G2/mitotic-specific cyclin-B3 isoform X1 [K21771]
STK10 (112964698): serine/threonine-protein kinase 10 isoform X1 [K08837; EC 2.7.11.1]
PLK1 (112975034): serine/threonine-protein kinase PLK1 [K06631; EC 2.7.11.21]
CDC25A (112977410): M-phase inducer phosphatase 1 isoform X1 [K06645; EC 3.1.3.48]
CDC25B (112968380): M-phase inducer phosphatase 2 [K05866; EC 3.1.3.48]
CDC25C (112964852): M-phase inducer phosphatase 3 isoform X1 [K05867; EC 3.1.3.48]
INS (112972450): insulin [K04526]
IGF1 (112974679): insulin-like growth factor I [K05459]
IGF1R (112970160): insulin-like growth factor 1 receptor isoform X1 [K05087; EC 2.7.10.1]
AKT1 (112970977): RAC-alpha serine/threonine-protein kinase isoform X1 [K04456; EC 2.7.11.1]
AKT2 (112960994): RAC-beta serine/threonine-protein kinase [K04456; EC 2.7.11.1]
AKT3 (112973733): RAC-gamma serine/threonine-protein kinase isoform X1 [K04456; EC 2.7.11.1]
PDE3B (112968263): cGMP-inhibited 3',5'-cyclic phosphodiesterase B [K13296; EC 3.1.4.17]
112964650: GTPase HRas-like [K07827]
KRAS (112966580): GTPase KRas isoform X1 [K07827]
BRAF (112974680): serine/threonine-protein kinase B-raf isoform X1 [K04365; EC 2.7.11.1]
RAF1 (112966394): RAF proto-oncogene serine/threonine-protein kinase isoform X1 [K04366; EC 2.7.11.1]
BUB1 (112975699): mitotic checkpoint serine/threonine-protein kinase BUB1 [K02178; EC 2.7.11.1]
MAD1L1 (112974348): mitotic spindle assembly checkpoint protein MAD1 [K06679]
MAD2L1 (112973498): mitotic spindle assembly checkpoint protein MAD2A [K02537]
MAD2L2 (112970054): mitotic spindle assembly checkpoint protein MAD2B [K13728]
FZR1 (112967599): fizzy-related protein homolog [K03364]
ANAPC1 (112975703): anaphase-promoting complex subunit 1 isoform X1 [K03348]
ANAPC2 (112963066): anaphase-promoting complex subunit 2 [K03349]
CDC27 (112962758): cell division cycle protein 27 homolog isoform X1 [K03350]
ANAPC4 (112968642): anaphase-promoting complex subunit 4 isoform X1 [K03351]
ANAPC5 (112962549): anaphase-promoting complex subunit 5 [K03352]
CDC16 (112960621): cell division cycle protein 16 homolog isoform X1 [K03353]
ANAPC7 (112962560): anaphase-promoting complex subunit 7 isoform X1 [K03354]
CDC23 (112964769): cell division cycle protein 23 homolog [K03355]
ANAPC10 (112976371): anaphase-promoting complex subunit 10 isoform X1 [K03357]
ANAPC11 (112974785): anaphase-promoting complex subunit 11 [K03358]
CDC26 (112963088): anaphase-promoting complex subunit CDC26 [K03359]
ANAPC13 (112970779): anaphase-promoting complex subunit 13 [K12456]
ANAPC15 (112961379): anaphase-promoting complex subunit 15 [K25228]
ANAPC16 (112969791): anaphase-promoting complex subunit 16 [K25229]

This pathway is Progesterone-mediated oocyte maturation - Apteryx rowi (Okarito brown kiwi).
KEGG pathway arow04914
Class: Organismal Systems > Endocrine system
